5-phospho-alpha-D-ribose 1-diphosphate biosynthesis in Strongyloides ratti

Class: Metabolic intermediate biosynthesis. Proteins placed by automatic annotation (unreviewed entries).

Other members. Genes: SRAE_2000079200 (A0A090L8Q8), SRAE_2000172300 (A0A090LFY4)
